Gut microbiome atlas model msp_1357: Pantothenate and CoA biosynthesis
Organism: unclassified Clostridiales (metagenomic species pangenome msp_1357)
9 reactions.
The model file names no subsystems; reactions are grouped by the subsystem or pathway that their identifiers have in BiGG, VMH, KEGG or MetaCyc, so a group may be only a fragment of its pathway.

reaction | equation | compartment | EC | gene rule | PMID
2-Acetolactate pyruvate-lyase (carboxylating) | 2 Pyruvate + H+ => CO2 + ALCTT | cytosol | 2.2.1.6, 4.1.3.18 | - | -
(R)-Pantoate:NADP+ 2-oxidoreductase | NADPH + H+ + 2-Dehydropantoate => NADP + Pantoate | cytosol | 1.1.1.169 | - | -
ATP:pantothenate 4'-phosphotransferase | ATP + Pantetheine => ADP + Phosphopantetheine | cytosol | 2.7.1.33, 2.7.1.34 | - | -
ATP:pantetheine-4'-phosphate adenylyltransferase | ATP + Phosphopantetheine <=> PPi + Dephospho-CoA | cytosol | 2.7.7.3 | - | -
ATP:dephospho-CoA 3'-phosphotransferase | ATP + Dephospho-CoA => ADP + CoA | cytosol | 2.7.1.24 | - | -
ATP:pantothenate 4'-phosphotransferase | ATP + N-Pantothenoylcysteine <=> ADP + (R)-4'-Phosphopantothenoyl-L-cysteine | cytosol | 2.7.1.33 | - | -
N-[(R)-4'-Phosphopantothenoyl]-L-cysteine carboxy-lyase | H+ + (R)-4'-Phosphopantothenoyl-L-cysteine => CO2 + Phosphopantetheine | cytosol | 4.1.1.36 | - | -
CoA:apo-[acyl-carrier-protein] pantetheinephosphotransferase | CoA + apo-ACP => Adenosine 3-5-bisphosphate + ACP | cytosol | 2.7.8.7 | - | -
ATP:pantothenate 4'-phosphotransferase | ATP + PAN => ADP + 4-phosphopantothenate | cytosol | 2.7.1.33 | - | -